Fluorobenzoate degradation - Microbulbifer aggregans
KEGG pathway micc00364
Organism: Microbulbifer aggregans (Prokaryotes > Bacteria > other Gammaproteobacteria > Microbulbifer)
The steps and any description are KEGG's general ones. This genome's genes are matched to them by orthology.
Class: Metabolism > Xenobiotics biodegradation and metabolism

## Reactions
- 5-Fluoromuconolactone => 2-Maleylacetate. 5-Fluoromuconolactone + H2O <=> 2-Maleylacetate + Hydrofluoric acid (R08120, EC 3.1.1.45). Catalysed by carboxymethylenebutenolidase: clcD (AUP74_03298).
- 4-Fluoromuconolactone => 2-Maleylacetate. 4-Fluoromuconolactone + H2O <=> 2-Maleylacetate + Hydrofluoric acid (R08121, EC 3.1.1.45). Catalysed by carboxymethylenebutenolidase: clcD.
